Sopen10g001730 targets
Solanum pennellii, PlantRegMap

Method: promoter scan with the factor's binding motif, no further support

Genes with the motif in their promoter (915):
Sopen02g014590, Sopen08g027750, Sopen08g013850, Sopen08g009410, Sopen06g033950, Sopen05g009510, Sopen03g002140, Sopen08g001380, Sopen03g005190, Sopen08g019330, Sopen11g020840, Sopen03g004890, Sopen03g019360, Sopen03g029550, Sopen11g018170, Sopen01g024100, Sopen12g009330, Sopen06g014390, Sopen07g021750, Sopen08g019320, Sopen12g010870, Sopen05g016970, Sopen03g021600, Sopen03g001580, Sopen08g023300,
Sopen12g028200, Sopen09g036370, Sopen06g007840, Sopen03g026860, Sopen03g038360, Sopen12g012900, Sopen03g014130, Sopen11g014000, Sopen08g020180, Sopen11g006530, Sopen09g019300, Sopen06g006650, Sopen01g012570, Sopen03g026820, Sopen05g020770, Sopen11g017070, Sopen08g017420, Sopen01g017510, Sopen07g032130, Sopen00g006590, Sopen10g011820, Sopen10g009000, Sopen02g021030, Sopen01g022920, Sopen04g033240,
Sopen05g034230, Sopen11g016390, Sopen05g021510, Sopen07g031690, Sopen10g027340, Sopen00g001010, Sopen08g028150, Sopen03g033320, Sopen05g014890, Sopen02g036620, Sopen01g040830, Sopen07g030280, Sopen03g020860, Sopen02g007930, Sopen03g036050, Sopen11g023310, Sopen04g021120, Sopen05g006900, Sopen04g013190, Sopen05g024520, Sopen09g012930, Sopen03g023830, Sopen02g030080, Sopen05g013940, Sopen06g014710,
Sopen12g006140, Sopen10g024890, Sopen10g020720, Sopen06g019150, Sopen05g008400, Sopen01g034970, Sopen02g020710, Sopen08g022440, Sopen08g007620, Sopen12g001550, Sopen02g032660, Sopen06g024280, Sopen04g016100, Sopen10g026060, Sopen06g008840, Sopen02g009850, Sopen09g025010, Sopen07g027770, Sopen04g016370, Sopen11g014060, Sopen03g026880, Sopen08g029220, Sopen08g002010, Sopen07g007400, Sopen03g002260,
Sopen10g025790, Sopen11g027770, Sopen02g033020, Sopen01g053630, Sopen10g011520, Sopen03g021500, Sopen12g007100, Sopen02g011980, Sopen04g021890, Sopen01g011910, Sopen11g024180, Sopen08g012610, Sopen03g029700, Sopen07g015220, Sopen03g018080, Sopen11g006850, Sopen01g038670, Sopen02g021130, Sopen07g020820, Sopen11g022090, Sopen07g025770, Sopen08g013910, Sopen01g025900, Sopen09g023290, Sopen11g003470,
Sopen11g021150, Sopen12g006790, Sopen03g011030, Sopen05g003100, Sopen05g004010, Sopen11g026920, Sopen01g034750, Sopen01g023120, Sopen02g003620, Sopen09g018010, Sopen05g021000, Sopen10g014850, Sopen03g001740, Sopen09g033980, Sopen08g029270, Sopen09g027220, Sopen12g016770, Sopen11g008220, Sopen03g017870, Sopen01g021190, Sopen01g014380, Sopen02g004880, Sopen10g011050, Sopen03g009700, Sopen04g007770,
Sopen06g031630, Sopen11g022430, Sopen01g034210, Sopen12g034130, Sopen12g003140, Sopen06g035840, Sopen04g025380, Sopen05g004980, Sopen09g031890, Sopen05g018480, Sopen08g022380, Sopen03g025270, Sopen02g038600, Sopen06g023710, Sopen08g023270, Sopen09g031180, Sopen04g031770, Sopen09g023330, Sopen01g010930, Sopen05g005880, Sopen06g008610, Sopen09g002740, Sopen04g007430, Sopen05g007330, Sopen02g002800,
Sopen07g024720, Sopen05g018300, Sopen06g032470, Sopen10g019020, Sopen03g020220, Sopen05g025610, Sopen12g029070, Sopen12g013360, Sopen01g019560, Sopen01g001580, Sopen09g024090, Sopen01g027820, Sopen10g008420, Sopen04g023110, Sopen05g029130, Sopen01g042340, Sopen03g041690, Sopen05g027000, Sopen10g008370, Sopen11g006520, Sopen10g025870, Sopen01g031760, Sopen07g029190, Sopen06g034800, Sopen04g021320,
Sopen02g029990, Sopen09g036430, Sopen09g031550, Sopen12g004280, Sopen12g029210, Sopen09g024680, Sopen11g016660, Sopen08g009850, Sopen01g031370, Sopen12g018810, Sopen07g009450, Sopen05g025140, Sopen11g022140, Sopen01g032290, Sopen01g015100, Sopen03g025850, Sopen09g013920, Sopen11g006540, Sopen00g013280, Sopen04g028850, Sopen06g022430, Sopen02g020170, Sopen12g031570, Sopen12g026670, Sopen12g001970,
Sopen07g024620, Sopen06g007870, Sopen03g022630, Sopen12g032500, Sopen08g029390, Sopen08g022490, Sopen02g037710, Sopen09g010660, Sopen12g023650, Sopen00g003670, Sopen04g007110, Sopen12g031650, Sopen07g030890, Sopen05g019620, Sopen06g022980, Sopen11g014150, Sopen04g012000, Sopen03g031510, Sopen05g033930, Sopen10g014870, Sopen10g010830, Sopen05g024990, Sopen10g033860, Sopen01g042490, Sopen09g024150,
Sopen07g004470, Sopen11g012310, Sopen06g015760, Sopen03g001220, Sopen02g005980, Sopen06g018270, Sopen06g005500, Sopen06g036000, Sopen11g024140, Sopen11g022700, Sopen10g004140, Sopen06g012380, Sopen01g053670, Sopen12g022590, Sopen05g021240, Sopen02g004420, Sopen11g014950, Sopen01g043140, Sopen06g019590, Sopen02g037610, Sopen05g003520, Sopen06g017670, Sopen02g006720, Sopen03g040200, Sopen04g024830,
Sopen11g027980, Sopen04g028810, Sopen03g032730, Sopen01g010150, Sopen09g019320, Sopen09g036270, Sopen12g032070, Sopen09g022760, Sopen03g027660, Sopen03g039940, Sopen05g026630, Sopen05g014920, Sopen04g030100, Sopen00g012670, Sopen11g021730, Sopen10g009710, Sopen03g031160, Sopen04g014800, Sopen01g020130, Sopen03g038020, Sopen01g032660, Sopen04g034250, Sopen12g015770, Sopen11g011100, Sopen08g022460,
Sopen10g019180, Sopen01g036520, Sopen01g043080, Sopen12g015660, Sopen07g023580, Sopen07g002470, Sopen03g004640, Sopen08g022500, Sopen07g022710, Sopen05g024550, Sopen07g006250, Sopen10g020830, Sopen03g023910, Sopen09g003210, Sopen10g020380, Sopen04g034640, Sopen03g026390, Sopen04g031160, Sopen07g019190, Sopen11g009690, Sopen12g023580, Sopen04g035820, Sopen09g003220, Sopen09g022180, Sopen11g026990,
Sopen10g002420, Sopen05g013700, Sopen02g030600, Sopen12g020650, Sopen08g002690, Sopen08g028400, Sopen03g012570, Sopen07g031470, Sopen04g009930, Sopen07g033010, Sopen09g004060, Sopen04g006490, Sopen10g010290, Sopen10g004420, Sopen11g028490, Sopen10g023810, Sopen07g022590, Sopen10g016050, Sopen07g019440, Sopen04g024250, Sopen02g011400, Sopen02g027280, Sopen09g024480, Sopen01g044500, Sopen01g050080,
Sopen09g002300, Sopen04g004760, Sopen03g021240, Sopen10g017430, Sopen01g010360, Sopen12g031660, Sopen03g041530, Sopen05g027280, Sopen06g024970, Sopen07g026580, Sopen11g027550, Sopen05g004230, Sopen07g019140, Sopen06g022990, Sopen05g006050, Sopen12g020080, Sopen04g028670, Sopen02g018560, Sopen05g018880, Sopen07g025280, Sopen11g016160, Sopen01g024790, Sopen01g026290, Sopen12g028180, Sopen08g018830,
Sopen05g016860, Sopen04g034140, Sopen05g022070, Sopen03g021270, Sopen05g011740, Sopen09g018880, Sopen06g028840, Sopen12g029190, Sopen09g034450, Sopen07g004860, Sopen06g014440, Sopen03g027780, Sopen12g014490, Sopen11g026600, Sopen04g032260, Sopen04g008410, Sopen10g015750, Sopen02g016740, Sopen12g020790, Sopen03g009890, Sopen07g029270, Sopen07g005970, Sopen03g032450, Sopen01g027910, Sopen06g027290,
Sopen11g013520, Sopen00g004280, Sopen08g011380, Sopen04g001890, Sopen12g022930, Sopen07g015600, Sopen08g018470, Sopen05g030320, Sopen10g031840, Sopen12g020170, Sopen05g023670, Sopen05g033870, Sopen08g022950, Sopen03g037240, Sopen04g016860, Sopen12g030860, Sopen01g042400, Sopen05g014620, Sopen06g017680, Sopen02g017480, Sopen04g001880, Sopen01g020630, Sopen12g005850, Sopen12g012340, Sopen11g030360,
Sopen08g017820, Sopen04g034660, Sopen10g010280, Sopen04g015060, Sopen08g006480, Sopen03g029540, Sopen12g033400, Sopen09g005060, Sopen12g025760, Sopen00g009660, Sopen01g025700, Sopen01g053840, Sopen01g008640, Sopen02g008690, Sopen05g014820, Sopen01g019890, Sopen04g023190, Sopen12g026550, Sopen01g032970, Sopen07g027710, Sopen11g026750, Sopen11g005820, Sopen07g012760, Sopen01g016990, Sopen08g024500,
Sopen01g021930, Sopen08g010470, Sopen08g021080, Sopen07g001390, Sopen08g002680, Sopen09g008570, Sopen05g022570, Sopen06g011310, Sopen12g012890, Sopen01g023510, Sopen01g037350, Sopen09g035940, Sopen06g035090, Sopen11g021060, Sopen05g034660, Sopen06g001300, Sopen03g034170, Sopen01g053180, Sopen02g039090, Sopen07g019890, Sopen03g017070, Sopen07g002020, Sopen04g021280, Sopen02g039270, Sopen02g011740,
Sopen11g030240, Sopen12g002310, Sopen11g017910, Sopen09g034320, Sopen00g008560, Sopen12g009680, Sopen01g035970, Sopen12g019180, Sopen07g020360, Sopen06g013650, Sopen11g023360, Sopen06g033360, Sopen03g035670, Sopen08g029100, Sopen10g006220, Sopen12g020490, Sopen07g026120, Sopen09g002540, Sopen04g022230, Sopen08g008410, Sopen05g019580, Sopen01g040110, Sopen06g014370, Sopen11g011350, Sopen06g017350,
Sopen10g025910, Sopen08g008270, Sopen10g020950, Sopen08g028880, Sopen04g031840, Sopen03g026180, Sopen11g002720, Sopen04g015260, Sopen12g023820, Sopen11g020980, Sopen05g016250, Sopen06g034960, Sopen10g012180, Sopen01g001820, Sopen04g015050, Sopen04g026420, Sopen03g038380, Sopen06g018310, Sopen04g016110, Sopen05g022770, Sopen05g014580, Sopen07g031280, Sopen06g017500, Sopen01g043980, Sopen01g041750,
Sopen04g031060, Sopen07g031860, Sopen11g022390, Sopen06g017370, Sopen02g010180, Sopen04g033630, Sopen05g004750, Sopen02g028310, Sopen06g013660, Sopen11g022850, Sopen07g012950, Sopen11g006480, Sopen12g007680, Sopen05g022580, Sopen09g019350, Sopen04g001610, Sopen04g032520, Sopen06g027170, Sopen03g031070, Sopen10g009550, Sopen06g015650, Sopen04g029120, Sopen09g014330, Sopen01g023430, Sopen02g024450,
Sopen03g012220, Sopen06g018500, Sopen01g024820, Sopen08g017200, Sopen02g006180, Sopen03g015640, Sopen10g008320, Sopen03g009330, Sopen02g012800, Sopen03g034530, Sopen07g032310, Sopen01g034100, Sopen01g036610, Sopen06g012040, Sopen07g019470, Sopen01g027840, Sopen05g006100, Sopen10g011370, Sopen08g018220, Sopen12g004370, Sopen01g016670, Sopen09g034040, Sopen10g009020, Sopen03g005820, Sopen03g023900,
Sopen09g016670, Sopen01g029100, Sopen09g012400, Sopen05g017120, Sopen04g035260, Sopen07g025340, Sopen01g051400, Sopen06g009350, Sopen02g023320, Sopen05g031950, Sopen05g034170, Sopen07g016490, Sopen12g005910, Sopen04g035920, Sopen07g031290, Sopen10g012150, Sopen02g001590, Sopen00g010660, Sopen10g017790, Sopen04g027020, Sopen01g020250, Sopen02g020440, Sopen10g019940, Sopen03g034720, Sopen02g003270,
Sopen11g009510, Sopen02g021180, Sopen05g016370, Sopen06g006450, Sopen12g030220, Sopen01g013980, Sopen07g007570, Sopen11g023910, Sopen10g020290, Sopen10g026860, Sopen11g029670, Sopen10g019160, Sopen03g012970, Sopen01g023060, Sopen03g030880, Sopen06g017030, Sopen01g042840, Sopen04g022240, Sopen02g032650, Sopen10g019360, Sopen04g033090, Sopen11g001330, Sopen05g008360, Sopen07g003590, Sopen04g013410,
Sopen02g017820, Sopen03g011310, Sopen10g023760, Sopen09g016520, Sopen05g010190, Sopen01g025300, Sopen11g019110, Sopen11g011180, Sopen08g031130, Sopen06g025070, Sopen07g030530, Sopen08g010430, Sopen04g001750, Sopen03g033020, Sopen07g030230, Sopen10g004290, Sopen11g014390, Sopen07g010240, Sopen05g007340, Sopen04g015490, Sopen05g027590, Sopen11g014210, Sopen06g004860, Sopen02g009280, Sopen09g032740,
Sopen08g005510, Sopen04g035240, Sopen02g024550, Sopen06g010200, Sopen11g010500, Sopen03g017270, Sopen12g004120, Sopen02g028100, Sopen08g008680, Sopen08g007010, Sopen09g011910, Sopen05g033710, Sopen03g003370, Sopen11g009990, Sopen08g031480, Sopen08g001290, Sopen08g022400, Sopen12g013970, Sopen01g040180, Sopen04g011720, Sopen03g005100, Sopen01g030220, Sopen01g050350, Sopen04g017240, Sopen12g025480,
Sopen02g024720, Sopen12g028630, Sopen03g012150, Sopen06g003820, Sopen02g027130, Sopen01g012610, Sopen03g013160, Sopen05g033150, Sopen03g027170, Sopen06g031080, Sopen07g028160, Sopen06g006130, Sopen07g012990, Sopen09g021790, Sopen03g006400, Sopen09g007730, Sopen08g021040, Sopen08g017890, Sopen12g023230, Sopen06g013240, Sopen01g023750, Sopen03g001540, Sopen06g012870, Sopen05g016940, Sopen00g012710,
Sopen01g049360, Sopen01g011970, Sopen09g029870, Sopen04g026530, Sopen03g029950, Sopen12g015000, Sopen09g009960, Sopen03g006140, Sopen01g023830, Sopen02g008610, Sopen04g036500, Sopen06g034870, Sopen11g001720, Sopen11g004510, Sopen01g010710, Sopen03g027700, Sopen06g017360, Sopen05g009750, Sopen04g013200, Sopen12g012250, Sopen05g013070, Sopen12g022020, Sopen03g015750, Sopen01g028400, Sopen11g010000,
Sopen03g029000, Sopen02g014280, Sopen06g025860, Sopen10g003360, Sopen07g008660, Sopen05g011560, Sopen03g016720, Sopen03g039850, Sopen02g032790, Sopen06g020860, Sopen08g028820, Sopen12g032060, Sopen06g034130, Sopen09g017770, Sopen03g013670, Sopen01g001990, Sopen03g025740, Sopen05g012490, Sopen09g025030, Sopen00g003750, Sopen01g036230, Sopen03g012430, Sopen01g035580, Sopen04g031310, Sopen08g004480,
Sopen04g007160, Sopen10g013190, Sopen12g009500, Sopen11g029450, Sopen02g004700, Sopen09g001570, Sopen09g019310, Sopen09g026120, Sopen07g032330, Sopen08g011720, Sopen02g019270, Sopen03g028640, Sopen11g002850, Sopen10g018890, Sopen06g015800, Sopen10g026210, Sopen08g021590, Sopen11g008190, Sopen02g011280, Sopen10g024030, Sopen06g001850, Sopen07g007640, Sopen12g016330, Sopen02g032620, Sopen08g025980,
Sopen07g029060, Sopen05g020120, Sopen10g024710, Sopen01g010160, Sopen05g020210, Sopen04g001210, Sopen00g010890, Sopen03g036790, Sopen03g016520, Sopen01g014830, Sopen03g020330, Sopen01g003330, Sopen09g015820, Sopen04g011320, Sopen02g021910, Sopen07g011420, Sopen01g040770, Sopen07g023570, Sopen01g039090, Sopen03g035620, Sopen09g015490, Sopen05g015480, Sopen08g018480, Sopen01g049530, Sopen08g012460,
Sopen10g029830, Sopen06g004640, Sopen04g009480, Sopen06g008470, Sopen01g048700, Sopen05g018680, Sopen05g009240, Sopen12g015720, Sopen12g008460, Sopen08g014210, Sopen05g007520, Sopen09g014520, Sopen01g011380, Sopen04g002690, Sopen10g006380, Sopen02g025770, Sopen10g013560, Sopen04g025540, Sopen04g018920, Sopen04g019070, Sopen08g008750, Sopen04g008310, Sopen02g010220, Sopen09g012760, Sopen12g034390,
Sopen04g010150, Sopen12g016490, Sopen07g009460, Sopen12g010180, Sopen11g001580, Sopen02g024250, Sopen07g034250, Sopen05g031350, Sopen02g026720, Sopen04g030970, Sopen12g019900, Sopen07g025300, Sopen02g028370, Sopen10g028640, Sopen08g021190, Sopen01g005320, Sopen05g025900, Sopen12g004500, Sopen03g010750, Sopen11g013420, Sopen06g009840, Sopen03g039290, Sopen10g010860, Sopen03g029570, Sopen07g023110,
Sopen01g031200, Sopen04g019580, Sopen01g014980, Sopen10g027590, Sopen09g034940, Sopen10g004500, Sopen07g027050, Sopen01g015680, Sopen02g012210, Sopen10g016060, Sopen07g010430, Sopen06g027420, Sopen05g016190, Sopen09g018660, Sopen02g028590, Sopen05g032070, Sopen12g033020, Sopen04g029490, Sopen04g018710, Sopen01g054120, Sopen04g008070, Sopen02g033170, Sopen06g013890, Sopen01g020120, Sopen07g014350,
Sopen10g029720, Sopen06g009960, Sopen05g009170, Sopen05g025230, Sopen07g034240, Sopen07g013850, Sopen05g016270, Sopen10g019200, Sopen05g013430, Sopen02g009270, Sopen02g016420, Sopen06g025250, Sopen06g002780, Sopen02g023720, Sopen09g007690, Sopen07g011200, Sopen02g013480, Sopen06g019230, Sopen03g010030, Sopen11g004340, Sopen02g023960, Sopen02g004920, Sopen07g027530, Sopen02g024510, Sopen01g002860,
Sopen03g013100, Sopen09g032710, Sopen11g006500, Sopen02g034630, Sopen02g027500, Sopen03g028470, Sopen04g008400, Sopen06g029960, Sopen02g024440, Sopen06g007890, Sopen11g006510, Sopen11g025470, Sopen09g015060, Sopen07g027060, Sopen09g031690
